Pathway: Ubiquinone and other terpenoid-quinone biosynthesis - Sinorhizobium alkalisoli
KEGG pathway eak00130
Organism: Sinorhizobium alkalisoli (Prokaryotes > Bacteria > Alphaproteobacteria > Sinorhizobium)
Genes are placed on KEGG's reference pathway by orthology. The organism may not use every step.
Class: Metabolism > Metabolism of cofactors and vitamins

[Ubiquinone biosynthesis, O2-independent, prokaryotes, chorismate (+ polyprenyl-PP) => ubiquinol (module M00989, partly present)]
Step 1: Chorismate <=> 4-Hydroxybenzoate. Reaction R01302. No gene is listed for this step.
Step 2: 4-Hydroxybenzoate + all-trans-Polyprenyl diphosphate => 4-Hydroxy-3-polyprenylbenzoate. all-trans-Polyprenyl diphosphate + 4-Hydroxybenzoate <=> 4-Hydroxy-3-polyprenylbenzoate + Diphosphate (R05000, EC 2.5.1.39). Catalysed by 4-hydroxybenzoate polyprenyltransferase: EKH55_0471.
Step 3: 4-Hydroxy-3-polyprenylbenzoate => 2-Polyprenylphenol. 2-Polyprenylphenol + CO2 <=> 4-Hydroxy-3-polyprenylbenzoate (R04985, EC 4.1.1.98). Catalysed by 4-hydroxy-3-polyprenylbenzoate decarboxylase: EKH55_5545; flavin prenyltransferase: EKH55_5544.
Step 4: 2-Polyprenylphenol => 2-Polyprenyl-6-hydroxyphenol. 2-Polyprenylphenol + Prephenate + Acceptor <=> 2-Polyprenyl-6-hydroxyphenol + Phenylpyruvate + CO2 + Reduced acceptor (R13439, EC 1.97.1.15). Catalysed by 2-(all-trans-polyprenyl)phenol 6-hydroxylase (prephenate) UbiU: EKH55_5547; 2-(all-trans-polyprenyl)phenol 6-hydroxylase (prephenate) UbiV: EKH55_5548.
Step 5: 2-Polyprenyl-6-hydroxyphenol => 2-Polyprenyl-6-methoxyphenol. 2-Polyprenyl-6-hydroxyphenol + S-Adenosyl-L-methionine <=> 2-Polyprenyl-6-methoxyphenol + S-Adenosyl-L-homocysteine (R08769, EC 2.1.1.222). Catalysed by 2-polyprenyl-6-hydroxyphenyl methylase / 3-demethylubiquinone-9 3-methyltransferase: EKH55_2575.
Step 6: 2-Polyprenyl-6-methoxyphenol => 2-Methoxy-6-all-trans-polyprenyl-1,4-benzoquinol. 2-Polyprenyl-6-methoxyphenol + Prephenate + Acceptor <=> 2-Methoxy-6-all-trans-polyprenyl-1,4-benzoquinol + Phenylpyruvate + CO2 + Reduced acceptor (R13440, EC 1.97.1.15). Catalysed by 2-(all-trans-polyprenyl)phenol 6-hydroxylase (prephenate) UbiU: EKH55_5547; 2-(all-trans-polyprenyl)phenol 6-hydroxylase (prephenate) UbiV: EKH55_5548.
Step 7: 2-Methoxy-6-all-trans-polyprenyl-1,4-benzoquinol => 5-Methoxy-2-methyl-3-(all-trans-polyprenyl)benzene-1,4-diol. S-Adenosyl-L-methionine + 2-Methoxy-6-all-trans-polyprenyl-1,4-benzoquinol <=> S-Adenosyl-L-homocysteine + 5-Methoxy-2-methyl-3-(all-trans-polyprenyl)benzene-1,4-diol (R09737, EC 2.1.1.201). Catalysed by demethylmenaquinone methyltransferase / 2-methoxy-6-polyprenyl-1,4-benzoquinol methylase: EKH55_3611.
Step 8: 5-Methoxy-2-methyl-3-(all-trans-polyprenyl)benzene-1,4-diol => 3-Demethylubiquinol. 5-Methoxy-2-methyl-3-(all-trans-polyprenyl)benzene-1,4-diol + Prephenate + Acceptor <=> 3-Demethylubiquinol + Phenylpyruvate + CO2 + Reduced acceptor (R13441, EC 1.97.1.15). Catalysed by 2-(all-trans-polyprenyl)phenol 6-hydroxylase (prephenate) UbiU: EKH55_5547; 2-(all-trans-polyprenyl)phenol 6-hydroxylase (prephenate) UbiV: EKH55_5548.
Step 9: 3-Demethylubiquinol => Ubiquinol. S-Adenosyl-L-methionine + 3-Demethylubiquinol <=> S-Adenosyl-L-homocysteine + Ubiquinol (R12657, EC 2.1.1.64). Catalysed by 2-polyprenyl-6-hydroxyphenyl methylase / 3-demethylubiquinone-9 3-methyltransferase: EKH55_2575.

[Further reactions]
* Demethylmenaquinol => Menaquinol. Demethylmenaquinol + S-Adenosyl-L-methionine <=> Menaquinol + S-Adenosyl-L-homocysteine (R09736, EC 2.1.1.163). Catalysed by demethylmenaquinone methyltransferase / 2-methoxy-6-polyprenyl-1,4-benzoquinol methylase: EKH55_3611.
* 2-Polyprenyl-6-methoxyphenol => 2-Methoxy-6-all-trans-polyprenyl-1,4-benzoquinol. 2-Polyprenyl-6-methoxyphenol + Oxygen <=> 2-Methoxy-6-all-trans-polyprenyl-1,4-benzoquinol + H2O (R12658, EC 1.14.13.-). Catalysed by 2-octaprenyl-6-methoxyphenol hydroxylase: EKH55_1362, EKH55_3054.
* Phylloquinone => Phylloquinol. Phylloquinone + NADH + H+ <=> Phylloquinol + NAD+ (R03816, EC 1.6.5.2). Catalysed by NAD(P)H dehydrogenase (quinone): EKH55_2868; NAD(P)H dehydrogenase (quinone): EKH55_2074, EKH55_2094.
* Menaquinone => Menaquinol. Menaquinone + H+ + NADH <=> Menaquinol + NAD+ (R02964, EC 1.6.5.2). Catalysed by NAD(P)H dehydrogenase (quinone): EKH55_2868; NAD(P)H dehydrogenase (quinone): EKH55_2074, EKH55_2094.
* 3-(4-Hydroxyphenyl)pyruvate => Homogentisate. 3-(4-Hydroxyphenyl)pyruvate + Oxygen <=> Homogentisate + CO2 (R02521, EC 1.13.11.27). Catalysed by 4-hydroxyphenylpyruvate dioxygenase: EKH55_2894.
* 2-Polyprenyl-6-methoxyphenol + Oxygen <=> 2-Polyprenyl-6-methoxy-1,4-benzoquinone + H2O (R08773, EC 1.14.13.-). Catalysed by 2-octaprenyl-6-methoxyphenol hydroxylase: EKH55_1362, EKH55_3054.
* 2-Polyprenyl-6-methoxy-1,4-benzoquinone + S-Adenosyl-L-methionine <=> 2-Polyprenyl-3-methyl-6-methoxy-1,4-benzoquinone + S-Adenosyl-L-homocysteine (R08774). Catalysed by demethylmenaquinone methyltransferase / 2-methoxy-6-polyprenyl-1,4-benzoquinol methylase: EKH55_3611.

[Other genes on the map]
* EKH55_5546: Sterol binding protein [K24843]
